3-deoxy-D-manno-octulosonate biosynthesis in Maribacter litoralis

Class: Carbohydrate biosynthesis. Proteins placed by automatic annotation (unreviewed entries).

Sub-pathway: 3-deoxy-D-manno-octulosonate from D-ribulose 5-phosphate
Step 2 of 3: 3-deoxy-8-phosphooctulonate synthase (EC 2.5.1.55). Genes: kdsA (MARI151_40035, A0A653U3G3)
  D-arabinose 5-phosphate + phosphoenolpyruvate + H2O = 3-deoxy-alpha-D-manno-2-octulosonate-8-phosphate + phosphate [RHEA:14053]
